phaeogem Chordaria linearis: superpathway of phospholipid biosynthesis II (plants)
Organism: Chordaria linearis
3 reactions and 6 genes.

1. 2.7.8.11-RXN
   a CDP-diacylglycerol + myo-inositol -> a 1-phosphatidyl-1D-myo-inositol + CMP + H+  (cytosol)
   Genes: (C_linearis_contig34_8771_1) or (C_linearis_contig98_17142_1) or (C_linearis_contig34_8771_1 and C_linearis_contig98_17142_1)

2. CDP-diacylglycerol-L-serine O-phosphatidyltransferase
   a CDP-diacylglycerol + L-serine -> CMP + a phosphatidylserine + H+  (cytosol)
   Genes: (C_linearis_contig13_2387_1) or (C_linearis_contig112_1532_1)

3. L-1-phosphatidylethanolamine:L-serine phosphatidyltransferase
   a phosphatidylethanolamine + L-serine <-> a phosphatidylserine + ethanolamine  (cytosol)
   Genes: (C_linearis_contig3_7618_1) or (C_linearis_contig38_9552_1) or (C_linearis_contig13_2387_1)